A KEGG organism pathway
Organism: Pseudoxanthomonas mexicana (Prokaryotes > Bacteria > other Gammaproteobacteria > Pseudoxanthomonas)
Genes are placed on KEGG's reference pathway by orthology. The organism may not use every step.

## Reactions
UDP-N-acetyl-alpha-D-glucosamine => UDP-N-acetyl-3-(1-carboxyvinyl)-D-glucosamine. Phosphoenolpyruvate + UDP-N-acetyl-alpha-D-glucosamine <=> UDP-N-acetyl-3-(1-carboxyvinyl)-D-glucosamine + Orthophosphate (R00660, EC 2.5.1.7). Catalysed by UDP-N-acetylglucosamine 1-carboxyvinyltransferase: murA (H4W19_08900).
UDP-N-acetyl-3-(1-carboxyvinyl)-D-glucosamine => UDP-N-acetylmuramate. UDP-N-acetylmuramate + NAD+ <=> UDP-N-acetyl-3-(1-carboxyvinyl)-D-glucosamine + NADH + H+ (R03191, EC 1.3.1.98). Catalysed by UDP-N-acetylmuramate dehydrogenase: murB (H4W19_02135).
UDP-N-acetylmuramate => UDP-N-acetylmuramoyl-L-alanine. ATP + UDP-N-acetylmuramate + L-Alanine <=> ADP + Orthophosphate + UDP-N-acetylmuramoyl-L-alanine (R03193, EC 6.3.2.8). Catalysed by UDP-N-acetylmuramate--alanine ligase: H4W19_09410.
UDP-N-acetylmuramoyl-L-alanyl-gamma-D-glutamyl-L-lysine + D-Alanyl-D-alanine => UDPMurNAc(oyl-L-Ala-D-gamma-Glu-L-Lys-D-Ala-D-Ala). ATP + UDP-N-acetylmuramoyl-L-alanyl-gamma-D-glutamyl-L-lysine + D-Alanyl-D-alanine <=> ADP + Orthophosphate + UDPMurNAc(oyl-L-Ala-D-gamma-Glu-L-Lys-D-Ala-D-Ala) (R04573, EC 6.3.2.10). Catalysed by UDP-N-acetylmuramoyl-tripeptide--D-alanyl-D-alanine ligase: H4W19_09430.
UDPMurNAc(oyl-L-Ala-D-gamma-Glu-L-Lys-D-Ala-D-Ala) + di-trans,poly-cis-Undecaprenyl phosphate => MurAc(oyl-L-Ala-D-gamma-Glu-L-Lys-D-Ala-D-Ala)-diphospho-undecaprenol. UDPMurNAc(oyl-L-Ala-D-gamma-Glu-L-Lys-D-Ala-D-Ala) + di-trans,poly-cis-Undecaprenyl phosphate <=> UMP + MurAc(oyl-L-Ala-D-gamma-Glu-L-Lys-D-Ala-D-Ala)-diphospho-undecaprenol (R05629, EC 2.7.8.13). Catalysed by phospho-N-acetylmuramoyl-pentapeptide-transferase: H4W19_09425.
MurAc(oyl-L-Ala-D-gamma-Glu-L-Lys-D-Ala-D-Ala)-diphospho-undecaprenol => Undecaprenyl-diphospho-N-acetylmuramoyl-(N-acetylglucosamine)-L-alanyl-gamma-D-glutamyl-L-lysyl-D-alanyl-D-alanine. MurAc(oyl-L-Ala-D-gamma-Glu-L-Lys-D-Ala-D-Ala)-diphospho-undecaprenol + UDP-N-acetyl-alpha-D-glucosamine <=> Undecaprenyl-diphospho-N-acetylmuramoyl-(N-acetylglucosamine)-L-alanyl-gamma-D-glutamyl-L-lysyl-D-alanyl-D-alanine + UDP (R05662, EC 2.4.1.227). Catalysed by UDP-N-acetylglucosamine--N-acetylmuramyl-(pentapeptide) pyrophosphoryl-undecaprenol N-acetylglucosamine transferase: murG (H4W19_09415).
UDP-N-acetylmuramoyl-L-alanyl-D-glutamate => UDP-N-acetylmuramoyl-L-alanyl-gamma-D-glutamyl-meso-2,6-diaminopimelate. ATP + UDP-N-acetylmuramoyl-L-alanyl-D-glutamate + meso-2,6-Diaminoheptanedioate <=> ADP + Orthophosphate + UDP-N-acetylmuramoyl-L-alanyl-gamma-D-glutamyl-meso-2,6-diaminopimelate (R02788, EC 6.3.2.13). Catalysed by UDP-N-acetylmuramoyl-L-alanyl-D-glutamate--2,6-diaminopimelate ligase: H4W19_09435.
UDP-N-acetylmuramoyl-L-alanyl-gamma-D-glutamyl-meso-2,6-diaminopimelate + D-Alanyl-D-alanine => UDP-N-acetylmuramoyl-L-alanyl-D-glutamyl-6-carboxy-L-lysyl-D-alanyl-D-alanine. ATP + UDP-N-acetylmuramoyl-L-alanyl-gamma-D-glutamyl-meso-2,6-diaminopimelate + D-Alanyl-D-alanine <=> ADP + Orthophosphate + UDP-N-acetylmuramoyl-L-alanyl-D-glutamyl-6-carboxy-L-lysyl-D-alanyl-D-alanine (R04617, EC 6.3.2.10). Catalysed by UDP-N-acetylmuramoyl-tripeptide--D-alanyl-D-alanine ligase: H4W19_09430.
UDP-N-acetylmuramoyl-L-alanyl-D-glutamyl-6-carboxy-L-lysyl-D-alanyl-D-alanine + di-trans,poly-cis-Undecaprenyl phosphate => Undecaprenyl-diphospho-N-acetylmuramoyl-L-alanyl-D-glutamyl-meso-2,6-diaminopimeloyl-D-alanyl-D-alanine. UDP-N-acetylmuramoyl-L-alanyl-D-glutamyl-6-carboxy-L-lysyl-D-alanyl-D-alanine + di-trans,poly-cis-Undecaprenyl phosphate <=> UMP + Undecaprenyl-diphospho-N-acetylmuramoyl-L-alanyl-D-glutamyl-meso-2,6-diaminopimeloyl-D-alanyl-D-alanine (R05630, EC 2.7.8.13). Catalysed by phospho-N-acetylmuramoyl-pentapeptide-transferase: H4W19_09425.
Undecaprenyl-diphospho-N-acetylmuramoyl-L-alanyl-D-glutamyl-meso-2,6-diaminopimeloyl-D-alanyl-D-alanine => Undecaprenyl-diphospho-N-acetylmuramoyl-(N-acetylglucosamine)-L-alanyl-D-glutamyl-meso-2,6-diaminopimeloyl-D-alanyl-D-alanine. Undecaprenyl-diphospho-N-acetylmuramoyl-L-alanyl-D-glutamyl-meso-2,6-diaminopimeloyl-D-alanyl-D-alanine + UDP-N-acetyl-alpha-D-glucosamine <=> Undecaprenyl-diphospho-N-acetylmuramoyl-(N-acetylglucosamine)-L-alanyl-D-glutamyl-meso-2,6-diaminopimeloyl-D-alanyl-D-alanine + UDP (R05032, EC 2.4.1.227). Catalysed by UDP-N-acetylglucosamine--N-acetylmuramyl-(pentapeptide) pyrophosphoryl-undecaprenol N-acetylglucosamine transferase: murG.
UDP-N-acetylmuramoyl-L-alanine => UDP-N-acetyl-alpha-D-muramoyl-L-alanyl-L-glutamate. ATP + UDP-N-acetylmuramoyl-L-alanine + L-Glutamate <=> ADP + Orthophosphate + UDP-N-acetyl-alpha-D-muramoyl-L-alanyl-L-glutamate (R12272, EC 6.3.2.53). Catalysed by UDP-N-acetylmuramoyl-L-alanine---L-glutamate ligase: H4W19_08625.
UDP-N-acetyl-alpha-D-muramoyl-L-alanyl-L-glutamate => UDP-N-acetylmuramoyl-L-alanyl-D-glutamate. ATP + UDP-N-acetyl-alpha-D-muramoyl-L-alanyl-L-glutamate + H2O <=> AMP + Diphosphate + UDP-N-acetylmuramoyl-L-alanyl-D-glutamate (R12271, EC 5.1.1.23). Catalysed by UDP-N-acetyl-alpha-D-muramoyl-L-alanyl-L-glutamate epimerase: H4W19_08630.
UDP-N-acetyl-3-(1-carboxyvinyl)-D-glucosamine => UDP-N-acetylmuramate. UDP-N-acetylmuramate + NADP+ <=> UDP-N-acetyl-3-(1-carboxyvinyl)-D-glucosamine + NADPH + H+ (R03192, EC 1.3.1.98). Catalysed by UDP-N-acetylmuramate dehydrogenase: murB.
D-Alanine <=> D-Alanyl-D-alanine. ATP + 2 D-Alanine <=> ADP + Orthophosphate + D-Alanyl-D-alanine (R01150, EC 6.3.2.4). Catalysed by D-alanine-D-alanine ligase: H4W19_09405.
trans,trans-Farnesyl diphosphate => di-trans,poly-cis-Undecaprenyl diphosphate. trans,trans-Farnesyl diphosphate + 8 Isopentenyl diphosphate <=> di-trans,poly-cis-Undecaprenyl diphosphate + 8 Diphosphate (R06447, EC 2.5.1.31). Catalysed by undecaprenyl diphosphate synthase: uppS (H4W19_07795).
di-trans,poly-cis-Undecaprenyl diphosphate => di-trans,poly-cis-Undecaprenyl phosphate. di-trans,poly-cis-Undecaprenyl diphosphate + H2O <=> di-trans,poly-cis-Undecaprenyl phosphate + Orthophosphate (R05627, EC 3.6.1.27). Catalysed by undecaprenyl-diphosphatase: H4W19_13670; undecaprenyl-diphosphatase: H4W19_01220.

## Other genes on the map
mtgA (H4W19_09230): monofunctional biosynthetic peptidoglycan transglycosylase [K03814; EC 2.4.99.28]
H4W19_09870: penicillin-binding protein 1A [K05366; EC 2.4.99.28, 3.4.16.4]
mrcB (H4W19_17270): penicillin-binding protein 1B [K05365; EC 2.4.99.28, 3.4.16.4]
pbpC (H4W19_05995): penicillin-binding protein 1C [K05367; EC 2.4.99.28]
mrdA (H4W19_15555): penicillin-binding protein 2 [K05515; EC 3.4.16.4]
H4W19_09440: penicillin-binding protein 2 [K03587; EC 3.4.16.4]
H4W19_15575: D-alanyl-D-alanine carboxypeptidase [K07258; EC 3.4.16.4]
H4W19_00910: D-alanyl-D-alanine carboxypeptidase family protein [K07260; EC 3.4.17.14]

This pathway is Peptidoglycan biosynthesis - Pseudoxanthomonas mexicana.
KEGG pathway pmex00550
Class: Metabolism > Glycan biosynthesis and metabolism

Peptidoglycan is a macromolecule made of long aminosugar strands cross-linked by short peptides. It forms the cell wall in bacteria surrounding the cytoplasmic membrane. The glycan strands are typically comprised of repeating N-acetylglucosamine (GlcNAc) and N-acetylmuramic acid (MurNAc) disaccharides. Each MurNAc is linked to a peptide of three to five amino acid residues. Disaccharide subunits are first assembled on the cytoplasmic side of the bacterial membrane on a polyisoprenoid anchor (lipid I and II). Polymerization of disaccharide subunits by transglycosylases and cross-linking of glycan strands by transpeptidases occur on the other side of the membrane. Bacterial cell wall biosynthesis inhibitors form a major class of antibiotics.
